A KEGG organism pathway
Organism: Melitaea cinxia (Glanville fritillary) (Eukaryotes > Animals > Insects > Lepidoptera)
The steps and any description are KEGG's general ones. This genome's genes are matched to them by orthology.

[Reactions]
- 1D-myo-Inositol 3-phosphate => myo-Inositol. 1D-myo-Inositol 3-phosphate + H2O <=> myo-Inositol + Orthophosphate (R01187, EC 3.1.3.25). Catalysed by myo-inositol-1(or 4)-monophosphatase: 123657309.
- myo-Inositol + CDP-diacylglycerol => 1-Phosphatidyl-D-myo-inositol. CDP-diacylglycerol + myo-Inositol <=> CMP + 1-Phosphatidyl-D-myo-inositol (R01802, EC 2.7.8.11). Catalysed by CDP-diacylglycerol--inositol 3-phosphatidyltransferase: Pis (123663493).
- 1-Phosphatidyl-D-myo-inositol => 1,2-Diacyl-sn-glycerol + Inositol 1-phosphate. 1-Phosphatidyl-D-myo-inositol + H2O <=> Inositol 1-phosphate + 1,2-Diacyl-sn-glycerol (R03332, EC 3.1.4.11). Catalysed by phosphatidylinositol phospholipase C, gamma-1: sl (123668610); phosphatidylinositol phospholipase C, beta: Plc21C (123655891), norpA (123660902); phosphatidylinositol phospholipase C, epsilon: 123666933.
- Inositol 1-phosphate => myo-Inositol. Inositol 1-phosphate + H2O <=> myo-Inositol + Orthophosphate (R01185, EC 3.1.3.25). Catalysed by myo-inositol-1(or 4)-monophosphatase: 123657309.
- 1,2-Diacyl-sn-glycerol => Phosphatidate. ATP + 1,2-Diacyl-sn-glycerol <=> ADP + Phosphatidate (R02240, EC 2.7.1.107). Catalysed by diacylglycerol kinase (ATP): Dgkepsilon (123657339), 123657991, 123662919, Dgk (123667830), rdgA (123670123).
- Phosphatidate => CDP-diacylglycerol. CTP + Phosphatidate <=> Diphosphate + CDP-diacylglycerol (R01799, EC 2.7.7.41). Catalysed by phosphatidate cytidylyltransferase: Cds (123654187).
- 1-Phosphatidyl-D-myo-inositol => 1-Phosphatidyl-1D-myo-inositol 4-phosphate. ATP + 1-Phosphatidyl-D-myo-inositol <=> ADP + 1-Phosphatidyl-1D-myo-inositol 4-phosphate (R03361, EC 2.7.1.67). Catalysed by phosphatidylinositol 4-kinase A: Pi4KIIIalpha (123663157); phosphatidylinositol 4-kinase type 2: Pi4KIIalpha (123663911); phosphatidylinositol 4-kinase B: fwd (123655291).
- 1-Phosphatidyl-1D-myo-inositol 4-phosphate => 1-Phosphatidyl-D-myo-inositol 4,5-bisphosphate. ATP + 1-Phosphatidyl-1D-myo-inositol 4-phosphate <=> ADP + 1-Phosphatidyl-D-myo-inositol 4,5-bisphosphate (R03469, EC 2.7.1.68). Catalysed by 1-phosphatidylinositol-4-phosphate 5-kinase: 123667680.
- 1-Phosphatidyl-D-myo-inositol 4,5-bisphosphate => D-myo-Inositol 1,4,5-trisphosphate + 1,2-Diacyl-sn-glycerol. 1-Phosphatidyl-D-myo-inositol 4,5-bisphosphate + H2O <=> D-myo-Inositol 1,4,5-trisphosphate + 1,2-Diacyl-sn-glycerol (R03435, EC 3.1.4.11). Catalysed by phosphatidylinositol phospholipase C, gamma-1: sl; phosphatidylinositol phospholipase C, beta: Plc21C, norpA; phosphatidylinositol phospholipase C, epsilon: 123666933.
- D-myo-Inositol 1,4,5-trisphosphate => 1D-myo-Inositol 1,4-bisphosphate. D-myo-Inositol 1,4,5-trisphosphate + H2O <=> 1D-myo-Inositol 1,4-bisphosphate + Orthophosphate (R03394, EC 3.1.3.56). Catalysed by inositol polyphosphate 5-phosphatase INPP5A: 5PtaseI (123665049).
- 1D-myo-Inositol 1,4-bisphosphate => myo-Inositol 4-phosphate. 1D-myo-Inositol 1,3,4-trisphosphate + H2O <=> D-myo-Inositol 3,4-bisphosphate + Orthophosphate (R03427, EC 3.1.3.57). Catalysed by inositol polyphosphate 1-phosphatase: Ipp (123655368).
- myo-Inositol 4-phosphate => myo-Inositol. myo-Inositol 4-phosphate + H2O <=> myo-Inositol + Orthophosphate (R01186, EC 3.1.3.25). Catalysed by myo-inositol-1(or 4)-monophosphatase: 123657309.
- D-myo-Inositol 1,4,5-trisphosphate => 1D-myo-Inositol 1,3,4,5-tetrakisphosphate. ATP + D-myo-Inositol 1,4,5-trisphosphate <=> ADP + 1D-myo-Inositol 1,3,4,5-tetrakisphosphate (R03433, EC 2.7.1.127). Catalysed by 1D-myo-inositol-triphosphate 3-kinase: IP3K1 (123653796).
- 1D-myo-Inositol 1,3,4,5-tetrakisphosphate => 1D-myo-Inositol 1,3,4-trisphosphate. 1D-myo-Inositol 1,3,4,5-tetrakisphosphate + H2O <=> 1D-myo-Inositol 1,3,4-trisphosphate + Orthophosphate (R03430, EC 3.1.3.56). Catalysed by inositol polyphosphate 5-phosphatase INPP5A: 5PtaseI.
- 1D-myo-Inositol 1,3,4-trisphosphate => D-myo-Inositol 3,4-bisphosphate. 1D-myo-Inositol 1,4-bisphosphate + H2O <=> myo-Inositol 4-phosphate + Orthophosphate (R03393, EC 3.1.3.57). Catalysed by inositol polyphosphate 1-phosphatase: Ipp.
- 1D-myo-Inositol 1,3,4-trisphosphate => 1D-myo-Inositol 1,3,4,6-tetrakisphosphate. ATP + 1D-myo-Inositol 1,3,4-trisphosphate <=> ADP + 1D-myo-Inositol 1,3,4,6-tetrakisphosphate (R03429, EC 2.7.1.159). Catalysed by inositol-1,3,4-trisphosphate 5/6-kinase / inositol-tetrakisphosphate 1-kinase: 123661248.
- 1D-myo-Inositol 1,3,4,6-tetrakisphosphate => 1D-myo-Inositol 1,3,4,5,6-pentakisphosphate. ATP + 1D-myo-Inositol 1,3,4,6-tetrakisphosphate <=> ADP + 1D-myo-Inositol 1,3,4,5,6-pentakisphosphate (R03478, EC 2.7.1.140). Catalysed by inositol-polyphosphate multikinase: Ipk2 (123660372).
- 1D-myo-Inositol 1,3,4,5,6-pentakisphosphate => Phytic acid. Phytic acid + ADP <=> 1D-myo-Inositol 1,3,4,5,6-pentakisphosphate + ATP (R05202, EC 2.7.1.158). Catalysed by inositol-pentakisphosphate 2-kinase: 123654928.
- Phytic acid => 1-Diphosinositol pentakisphosphate. ATP + Phytic acid <=> ADP + 1-Diphosinositol pentakisphosphate (R05799, EC 2.7.4.24). Catalysed by inositol-hexakisphosphate/diphosphoinositol-pentakisphosphate 1-kinase: l(1)G0196 (123653768).
- 1-Diphosinositol pentakisphosphate => 1D-myo-Inositol 1,5-bis(diphosphate) 2,3,4,6-tetrakisphosphate. ATP + 1-Diphosinositol pentakisphosphate <=> ADP + 1D-myo-Inositol 1,5-bis(diphosphate) 2,3,4,6-tetrakisphosphate (R10548, EC 2.7.4.21). Catalysed by inositol-hexakisphosphate 5-kinase: Ip6k (123656433).
- Phytic acid => 5-PP-InsP5. ATP + Phytic acid <=> ADP + 5-PP-InsP5 (R09087, EC 2.7.4.21). Catalysed by inositol-hexakisphosphate 5-kinase: Ip6k.
- 5-PP-InsP5 => 1D-myo-Inositol 1,5-bis(diphosphate) 2,3,4,6-tetrakisphosphate. ATP + 5-PP-InsP5 <=> ADP + 1D-myo-Inositol 1,5-bis(diphosphate) 2,3,4,6-tetrakisphosphate (R08964, EC 2.7.4.24). Catalysed by inositol-hexakisphosphate/diphosphoinositol-pentakisphosphate 1-kinase: l(1)G0196.
- 1D-myo-Inositol 1,3,4,5-tetrakisphosphate => 1D-myo-Inositol 1,3,4,5,6-pentakisphosphate. ATP + 1D-myo-Inositol 1,3,4,5-tetrakisphosphate <=> ADP + 1D-myo-Inositol 1,3,4,5,6-pentakisphosphate (R10953, EC 2.7.1.151). Catalysed by inositol-polyphosphate multikinase: Ipk2.
- D-myo-Inositol 1,4,5-trisphosphate => 1D-myo-Inositol 1,4,5,6-tetrakisphosphate. ATP + D-myo-Inositol 1,4,5-trisphosphate <=> ADP + 1D-myo-Inositol 1,4,5,6-tetrakisphosphate (R05800, EC 2.7.1.151). Catalysed by inositol-polyphosphate multikinase: Ipk2.
- 1D-myo-Inositol 1,4,5,6-tetrakisphosphate => 1D-myo-Inositol 1,3,4,5,6-pentakisphosphate. ATP + 1D-myo-Inositol 1,4,5,6-tetrakisphosphate <=> ADP + 1D-myo-Inositol 1,3,4,5,6-pentakisphosphate (R05801, EC 2.7.1.151). Catalysed by inositol-polyphosphate multikinase: Ipk2.
- 1-Phosphatidyl-D-myo-inositol 4,5-bisphosphate => 1-Phosphatidyl-1D-myo-inositol 4-phosphate. 1-Phosphatidyl-D-myo-inositol 4,5-bisphosphate + H2O <=> 1-Phosphatidyl-1D-myo-inositol 4-phosphate + Orthophosphate (R04404, EC 3.1.3.36). Catalysed by inositol polyphosphate 5-phosphatase INPP5B/F: Ocrl (123668835); inositol polyphosphate 5-phosphatase INPP5E: INPP5E (123657298); synaptojanin: Synj (123655687).
- 1-Phosphatidyl-1D-myo-inositol 4-phosphate => 1-Phosphatidyl-1D-myo-inositol 3,4-bisphosphate. ATP + 1-Phosphatidyl-1D-myo-inositol 4-phosphate <=> ADP + 1-Phosphatidyl-1D-myo-inositol 3,4-bisphosphate (R05795, EC 2.7.1.154). Catalysed by phosphatidylinositol-4-phosphate 3-kinase: Pi3K68D (123670262); phosphoinositide-3-kinase regulatory subunit alpha/beta/delta: Pi3K21B (123655842).
- 1-Phosphatidyl-1D-myo-inositol 3-phosphate => 1-Phosphatidyl-D-myo-inositol. 1-Phosphatidyl-1D-myo-inositol 3-phosphate + H2O <=> 1-Phosphatidyl-D-myo-inositol + Orthophosphate (R03363, EC 3.1.3.67). Catalysed by phosphatidylinositol-3,4,5-trisphosphate 3-phosphatase and dual-specificity protein phosphatase PTEN: Pten (123660478).
- 1-Phosphatidyl-D-myo-inositol => 1-Phosphatidyl-1D-myo-inositol 3-phosphate. ATP + 1-Phosphatidyl-D-myo-inositol <=> ADP + 1-Phosphatidyl-1D-myo-inositol 3-phosphate (R03362, EC 2.7.1.137, 2.7.1.154). Catalysed by phosphatidylinositol 3-kinase: Pi3K59F (123658950); phosphatidylinositol-4-phosphate 3-kinase: Pi3K68D; phosphoinositide-3-kinase regulatory subunit alpha/beta/delta: Pi3K21B.
- 1-Phosphatidyl-1D-myo-inositol 3-phosphate => 1-Phosphatidyl-1D-myo-inositol 3,5-bisphosphate. ATP + 1-Phosphatidyl-1D-myo-inositol 3-phosphate <=> ADP + 1-Phosphatidyl-1D-myo-inositol 3,5-bisphosphate (R05802, EC 2.7.1.150). Catalysed by 1-phosphatidylinositol-3-phosphate 5-kinase: fab1 (123659433).
- 1-Phosphatidyl-1D-myo-inositol 3,5-bisphosphate => 1-Phosphatidyl-1D-myo-inositol 5-phosphate. 1-Phosphatidyl-1D-myo-inositol 3,5-bisphosphate + H2O <=> 1-Phosphatidyl-1D-myo-inositol 5-phosphate + Orthophosphate (R10928, EC 3.1.3.95). Catalysed by myotubularin-related protein 1/2: mtm (123660804); myotubularin-related protein 3/4: 123663683; myotubularin-related protein 6/7/8: Mtmr6 (123662758).
- 1-Phosphatidyl-1D-myo-inositol 5-phosphate => 1-Phosphatidyl-D-myo-inositol 4,5-bisphosphate. ATP + 1-Phosphatidyl-1D-myo-inositol 5-phosphate <=> ADP + 1-Phosphatidyl-D-myo-inositol 4,5-bisphosphate (R05803, EC 2.7.1.149). Catalysed by 1-phosphatidylinositol-5-phosphate 4-kinase: PIP4K (123659107).
- 1-Phosphatidyl-D-myo-inositol 4,5-bisphosphate => Phosphatidylinositol-3,4,5-trisphosphate. ATP + 1-Phosphatidyl-D-myo-inositol 4,5-bisphosphate <=> ADP + Phosphatidylinositol-3,4,5-trisphosphate (R04545, EC 2.7.1.153). Catalysed by phosphatidylinositol-4,5-bisphosphate 3-kinase catalytic subunit alpha/beta/delta: Pi3K92E (123653696); phosphoinositide-3-kinase regulatory subunit alpha/beta/delta: Pi3K21B.
- Phosphatidylinositol-3,4,5-trisphosphate => 1-Phosphatidyl-D-myo-inositol 4,5-bisphosphate. Phosphatidylinositol-3,4,5-trisphosphate + H2O <=> 1-Phosphatidyl-D-myo-inositol 4,5-bisphosphate + Orthophosphate (R04513, EC 3.1.3.67). Catalysed by phosphatidylinositol-3,4,5-trisphosphate 3-phosphatase and dual-specificity protein phosphatase PTEN: Pten.
- 1-Phosphatidyl-D-myo-inositol 4,5-bisphosphate => 1-Phosphatidyl-1D-myo-inositol 5-phosphate. 1-Phosphatidyl-D-myo-inositol 4,5-bisphosphate + H2O <=> 1-Phosphatidyl-1D-myo-inositol 5-phosphate + Orthophosphate (R08981, EC 3.1.3.78). Catalysed by phosphatidylinositol-4,5-bisphosphate 4-phosphatase: 123659859.
- Phosphatidylinositol-3,4,5-trisphosphate => 1-Phosphatidyl-1D-myo-inositol 3,4-bisphosphate. Phosphatidylinositol-3,4,5-trisphosphate + H2O <=> 1-Phosphatidyl-1D-myo-inositol 3,4-bisphosphate + Orthophosphate (R09827, EC 3.1.3.36). Catalysed by inositol polyphosphate 5-phosphatase INPP5B/F: Ocrl; inositol polyphosphate 5-phosphatase INPP5E: INPP5E; synaptojanin: Synj.
- 1-Phosphatidyl-1D-myo-inositol 4-phosphate => 1,2-Diacyl-sn-glycerol + 1D-myo-Inositol 1,4-bisphosphate. 1-Phosphatidyl-1D-myo-inositol 4-phosphate + H2O <=> 1D-myo-Inositol 1,4-bisphosphate + 1,2-Diacyl-sn-glycerol (R10952, EC 3.1.4.11). Catalysed by phosphatidylinositol phospholipase C, gamma-1: sl; phosphatidylinositol phospholipase C, beta: Plc21C, norpA; phosphatidylinositol phospholipase C, epsilon: 123666933.
- 1-Phosphatidyl-1D-myo-inositol 4-phosphate => 1-Phosphatidyl-D-myo-inositol. 1-Phosphatidyl-1D-myo-inositol 4-phosphate + H2O <=> 1-Phosphatidyl-D-myo-inositol + Orthophosphate (R11680, EC 3.1.3.-). Catalysed by phosphatidylinositol 4-phosphatase: Sac1 (123665381); phosphatidylinositol 4-phosphatase: sp3 (123665270).
- 1-Phosphatidyl-D-myo-inositol => 1-Phosphatidyl-1D-myo-inositol 5-phosphate. ATP + 1-Phosphatidyl-D-myo-inositol <=> ADP + 1-Phosphatidyl-1D-myo-inositol 5-phosphate (R10951, EC 2.7.1.150). Catalysed by 1-phosphatidylinositol-3-phosphate 5-kinase: fab1.

[Other genes on the map]
- IP3K2 (123661166): inositol-trisphosphate 3-kinase
- 123659524: putative inositol monophosphatase 3 [K15759; EC 3.1.3.7]
- Itpr (123666556): inositol 1,4,5-trisphosphate receptor [K04958]
- Pkc53E (123656284): protein kinase C, brain isozyme [K02677; EC 2.7.11.13]

Name of this pathway: Phosphatidylinositol signaling system - Melitaea cinxia (Glanville fritillary)
KEGG pathway mcix04070
Class: Environmental Information Processing > Signal transduction
